L-methionine biosynthesis via de novo pathway in Kangiella spongicola

Class: Amino-acid biosynthesis. Proteins placed by automatic annotation (unreviewed entries).

Sub-pathway: L-homoserine from L-aspartate
Step 1 of 3: aspartate kinase (EC 2.7.2.4). Genes: DL796_01705 (A0A318D4W7)
  L-aspartate + ATP = 4-phospho-L-aspartate + ADP [RHEA:23776]
Step 1 of 3: aspartate kinase (EC 2.7.2.4); homoserine dehydrogenase (EC 1.1.1.3). Genes: DL796_05210 (A0A318DA41)
  L-aspartate + ATP = 4-phospho-L-aspartate + ADP [RHEA:23776]
  L-homoserine + NAD(+) = L-aspartate 4-semialdehyde + NADH + H(+) [RHEA:15757]
  L-homoserine + NADP(+) = L-aspartate 4-semialdehyde + NADPH + H(+) [RHEA:15761]
Step 2 of 3: aspartate-semialdehyde dehydrogenase (EC 1.2.1.11). Genes: asd (DL796_10010, A0A318D476)
  L-aspartate 4-semialdehyde + phosphate + NADP(+) = 4-phospho-L-aspartate + NADPH + H(+) [RHEA:24284]

Sub-pathway: L-methionine from L-homocysteine (MetH route)
Step 1 of 1: methionine synthase (EC 2.1.1.13). Genes: DL796_12695 (A0A318D5V6)
  (6S)-5-methyl-5,6,7,8-tetrahydrofolate + L-homocysteine = (6S)-5,6,7,8-tetrahydrofolate + L-methionine [RHEA:11172]

Not placed at a step:
Other members. Genes: DL796_06755 (A0A318D2D9)
